Organism: Gossypium raimondii. Proteins placed by automatic annotation (unreviewed entries).

Sub-pathway: 5-amino-6-(D-ribitylamino)uracil from GTP
Step 1 of 4: GTP cyclohydrolase II (EC 3.5.4.25). Genes: B456_003G136900 (A0A0D2MNG3), B456_005G223700 (A0A0D2PXS6), B456_012G143000 (A0A0D2TPT6), B456_011G111400 (A0A0D2USD8)
  GTP + 4 H2O = 2,5-diamino-6-hydroxy-4-(5-phosphoribosylamino)-pyrimidine + formate + 2 phosphate + 3 H(+) [RHEA:23704]
Step 3 of 4: 5-amino-6-(5-phosphoribosylamino)uracil reductase (EC 1.1.1.193). Genes: B456_004G263000 (A0A0D2R4K2)
  5-amino-6-(5-phospho-D-ribitylamino)uracil + NADP(+) = 5-amino-6-(5-phospho-D-ribosylamino)uracil + NADPH + H(+) [RHEA:17845]
  2,5-diamino-6-hydroxy-4-(5-phosphoribosylamino)-pyrimidine + H2O = 2,5,6-triamino-4-hydroxypyrimidine + D-ribose 5-phosphate [RHEA:23436]
  5-amino-6-(5-phospho-D-ribosylamino)uracil + H2O = 5,6-diaminouracil + D-ribose 5-phosphate [RHEA:55020]
Step 3 of 4: 5-amino-6-(5-phosphoribosylamino)uracil reductase (EC 1.1.1.193). Genes: B456_004G263000 (A0A0D2S6G1)
  5-amino-6-(5-phospho-D-ribitylamino)uracil + NADP(+) = 5-amino-6-(5-phospho-D-ribosylamino)uracil + NADPH + H(+) [RHEA:17845]
  5-amino-6-(5-phospho-D-ribosylamino)uracil + H2O = 5,6-diaminouracil + D-ribose 5-phosphate [RHEA:55020]
  2,5-diamino-6-hydroxy-4-(5-phosphoribosylamino)-pyrimidine + H2O = 2,5,6-triamino-4-hydroxypyrimidine + D-ribose 5-phosphate [RHEA:23436]
Step 3 of 4. Genes: B456_004G263000 (A0A0D2N423)
  2,5-diamino-6-hydroxy-4-(5-phosphoribosylamino)-pyrimidine + H2O = 2,5,6-triamino-4-hydroxypyrimidine + D-ribose 5-phosphate [RHEA:23436]
  5-amino-6-(5-phospho-D-ribosylamino)uracil + H2O = 5,6-diaminouracil + D-ribose 5-phosphate [RHEA:55020]
Step 3 of 4. Genes: B456_004G263000 (A0A0D2PIS9)
  5-amino-6-(5-phospho-D-ribosylamino)uracil + H2O = 5,6-diaminouracil + D-ribose 5-phosphate [RHEA:55020]
  2,5-diamino-6-hydroxy-4-(5-phosphoribosylamino)-pyrimidine + H2O = 2,5,6-triamino-4-hydroxypyrimidine + D-ribose 5-phosphate [RHEA:23436]

Sub-pathway: riboflavin from 2-hydroxy-3-oxobutyl phosphate and 5-amino-6-(D-ribitylamino)uracil
Step 1 of 2: 6,7-dimethyl-8-ribityllumazine synthase (EC 2.5.1.78). Genes: B456_007G012700 (A0A0D2P142), B456_012G171900 (A0A0D2V6G1)
  (2S)-2-hydroxy-3-oxobutyl phosphate + 5-amino-6-(D-ribitylamino)uracil = 6,7-dimethyl-8-(1-D-ribityl)lumazine + phosphate + 2 H2O + H(+) [RHEA:26152]

Not placed at a step:
Other members. Genes: B456_004G042100 (A0A0D2MTG6)

Pathway: riboflavin biosynthesis (cofactor biosynthesis) in Gossypium raimondii.
